Purine catabolism in Weissella viridescens DSM 20410
Subsystem of AGORA2 Weissella viridescens DSM 20410, a genome-scale metabolic model of Weissella viridescens DSM 20410, version 2.01. It holds 3 reactions and 7 genes.

reaction | equation | compartment | EC | gene rule | PMID
5aizc decarboxylase | 5-amino-1-(5-phospho-D-ribosyl)imidazole-4-carboxylate + H+ -> 5-amino-1-(5-phospho-D-ribosyl)imidazole + CO2 | cytosol | 4.1.1.21 | (IV50_RS00455 and IV50_RS00460) or IV50_RS00460 or IV50_RS00455 | -
adenosine hydrolase | Adenosine + H2O -> Adenine + D-ribose | cytosol | 3.2.2.8 | IV50_RS03160 or IV50_RS03165 | -
xanthine phosphoribosyltransferase | 5-Phospho-alpha-D-ribose 1-diphosphate + Xanthine -> Diphosphate + Xanthosine 5-phosphate | cytosol | 2.4.2.22, 2.4.2.8 | (IV50_RS06080 or IV50_RS07300) or IV50_RS06725 | -

Genes: IV50_RS00455, IV50_RS00460, IV50_RS03160, IV50_RS03165, IV50_RS06080, IV50_RS07300, IV50_RS06725